One subsystem of phaeogem Laminaria digitata MALE, a genome-scale metabolic model of Laminaria digitata: 3 reactions and 12 genes.

- (R)-citramalate ⇌ citraconate + H2O in the cytosol. (R)-2-Methylmalate hydro-lyase, encoded by (L_digitata_M_contig20302_1_1) or (L_digitata_M_contig4925_2_1) or (L_digitata_M_contig4925_2_1 and L_digitata_M_contig27257_2_3) or (L_digitata_M_contig27257_2_3) or (L_digitata_M_contig27257_2_3 and L_digitata_M_contig114546_1_1 and L_digitata_M_contig65780_1_2 and L_digitata_M_contig4925_1_1 and L_digitata_M_contig139077_2_1 and L_digitata_M_contig128399_1_1 and L_digitata_M_contig4925_2_1 and L_digitata_M_contig65611_3_1).
- 3-methylgentisate + dioxygen → (2E)-2-methyl-4,6-dioxohept-2-enedioate + H+ in the cytosol. RXN-16945, encoded by (L_digitata_M_contig81676_2_1 and L_digitata_M_contig85114_1_1) or (L_digitata_M_contig127314_1_1).
- 4-methylgentisate + dioxygen → (2E)-3-methyl-4,6-dioxohept-2-enedioate + H+ in the cytosol. RXN-16947, encoded by (L_digitata_M_contig81676_2_1 and L_digitata_M_contig85114_1_1) or (L_digitata_M_contig127314_1_1).

Genes: L_digitata_M_contig20302_1_1, L_digitata_M_contig4925_2_1, L_digitata_M_contig27257_2_3, L_digitata_M_contig114546_1_1, L_digitata_M_contig65780_1_2, L_digitata_M_contig4925_1_1, L_digitata_M_contig139077_2_1, L_digitata_M_contig128399_1_1, L_digitata_M_contig65611_3_1, L_digitata_M_contig81676_2_1, L_digitata_M_contig85114_1_1, L_digitata_M_contig127314_1_1

Subsystem: 2,5-xylenol and 3,5-xylenol degradation